Organism: Shinella HZN7, genome GCF_001652565.1 (Alphaproteobacteria); 17 of 20 orthologous groups of one pathway present.

- PurF, Glutamine phosphoribosylpyrophosphate amidotransferase (COG0034; EC 2.4.2.14): shn_RS06255 (WP_064329637.1, 497 aa)
  5-phospho-beta-D-ribosylamine + L-glutamate + diphosphate = 5-phospho-alpha-D-ribose 1-diphosphate + L-glutamine + H2O
- PurD, Phosphoribosylamine-glycine ligase (COG0151; EC 6.3.4.13): shn_RS03970 (WP_064332419.1, 423 aa)
  5-phospho-beta-D-ribosylamine + glycine + ATP = N(1)-(5-phospho-beta-D-ribosyl)glycinamide + ADP + phosphate + H(+)
- PurN, Folate-dependent phosphoribosylglycinamide formyltransferase (COG0299; EC 2.1.2.2): shn_RS05060 (WP_064329431.1, 221 aa)
  N(1)-(5-phospho-beta-D-ribosyl)glycinamide + (6R)-10-formyltetrahydrofolate = N(2)-formyl-N(1)-(5-phospho-beta-D-ribosyl)glycinamide + (6S)-5,6,7,8-tetrahydrofolate + H(+)
- PurU, Formyltetrahydrofolate hydrolase (COG0788; EC 3.5.1.10): shn_RS19610 (WP_064331915.1, 294 aa), shn_RS26060 (WP_064333442.1, 298 aa)
  (6R)-10-formyltetrahydrofolate + H2O = (6S)-5,6,7,8-tetrahydrofolate + formate + H(+)
- PurL1, Phosphoribosylformylglycinamidine (FGAM) synthase, synthetase domain (COG0046; EC 6.3.5.3): shn_RS09295 (WP_064330138.1, 745 aa)
  N(2)-formyl-N(1)-(5-phospho-beta-D-ribosyl)glycinamide + L-glutamine + ATP + H2O = 2-formamido-N(1)-(5-O-phospho-beta-D-ribosyl)acetamidine + L-glutamate + ADP + phosphate + H(+)
- PurL2, Phosphoribosylformylglycinamidine (FGAM) synthase, glutamine amidotransferase domain (COG0047; EC 6.3.5.3): shn_RS09275 (WP_064330134.1, 223 aa)
  N(2)-formyl-N(1)-(5-phospho-beta-D-ribosyl)glycinamide + L-glutamine + ATP + H2O = 2-formamido-N(1)-(5-O-phospho-beta-D-ribosyl)acetamidine + L-glutamate + ADP + phosphate + H(+)
- PurS, Phosphoribosylformylglycinamidine (FGAM) synthase, PurS subunit (COG1828; EC 6.3.5.3): shn_RS09265 (WP_023517061.1, 80 aa)
  N(2)-formyl-N(1)-(5-phospho-beta-D-ribosyl)glycinamide + L-glutamine + ATP + H2O = 2-formamido-N(1)-(5-O-phospho-beta-D-ribosyl)acetamidine + L-glutamate + ADP + phosphate + H(+)
- PurM, Phosphoribosylaminoimidazole (AIR) synthetase (COG0150; EC 6.3.3.1): shn_RS05065 (WP_064329432.1, 357 aa)
  2-formamido-N(1)-(5-O-phospho-beta-D-ribosyl)acetamidine + ATP = 5-amino-1-(5-phospho-beta-D-ribosyl)imidazole + ADP + phosphate + H(+)
- PurK, Phosphoribosylaminoimidazole carboxylase (NCAIR synthetase) (COG0026; EC 6.3.4.18): shn_RS15220 (WP_064331148.1, 352 aa)
  5-amino-1-(5-phospho-beta-D-ribosyl)imidazole + hydrogencarbonate + ATP = 5-carboxyamino-1-(5-phospho-D-ribosyl)imidazole + ADP + phosphate + 2 H(+)
- PurE, Phosphoribosylcarboxyaminoimidazole (NCAIR) mutase (COG0041; EC 5.4.99.18): shn_RS15215 (WP_064332637.1, 155 aa)
  5-carboxyamino-1-(5-phospho-D-ribosyl)imidazole + H(+) = 5-amino-1-(5-phospho-D-ribosyl)imidazole-4-carboxylate
- PurC, Phosphoribosylaminoimidazole-succinocarboxamide (SAICAR) synthase (COG0152; EC 6.3.2.6): shn_RS08855 (WP_064332504.1, 314 aa), shn_RS09260 (WP_064330132.1, 254 aa)
  5-amino-1-(5-phospho-D-ribosyl)imidazole-4-carboxylate + L-aspartate + ATP = (2S)-2-[5-amino-1-(5-phospho-beta-D-ribosyl)imidazole-4-carboxamido]succinate + ADP + phosphate + 2 H(+)
- PurB, Adenylosuccinate lyase (COG0015; EC 4.3.2.2): shn_RS09230 (WP_064330127.1, 435 aa)
  (1) N(6)-(1,2-dicarboxyethyl)-AMP = fumarate + AMP. (2) (2S)-2-[5-amino-1-(5-phospho-beta-D-ribosyl)imidazole-4-carboxamido]succinate = 5-amino-1-(5-phospho-beta-D-ribosyl)imidazole-4-carboxamide + fumarate
- PurH, Phosphoribosylaminoimidazolecarboxamide formyltransferase (AICAR transformylase) (COG0138; EC 2.1.2.3): shn_RS19845 (WP_064331957.1, 536 aa)
  (6R)-10-formyltetrahydrofolate + 5-amino-1-(5-phospho-beta-D-ribosyl)imidazole-4-carboxamide = 5-formamido-1-(5-phospho-D-ribosyl)imidazole-4-carboxamide + (6S)-5,6,7,8-tetrahydrofolate
- PurA, Adenylosuccinate synthase (COG0104; EC 6.3.4.4): shn_RS14945 (WP_064331105.1, 431 aa)
  IMP + L-aspartate + GTP = N(6)-(1,2-dicarboxyethyl)-AMP + GDP + phosphate + 2 H(+)
- GuaB, IMP dehydrogenase/GMP reductase (COG0516; EC 1.1.1.205): shn_RS03460 (WP_064329164.1, 498 aa)
  IMP + NAD(+) + H2O = XMP + NADH + H(+)
- GuaA1, GMP synthase, glutamine amidotransferase domain (COG0518; EC 6.3.5.2): shn_RS18730 (WP_064331763.1, 238 aa), shn_RS21450 (WP_064332210.1, 241 aa), shn_RS22140 (WP_064332321.1, 520 aa)
  XMP + L-glutamine + ATP + H2O = GMP + L-glutamate + AMP + diphosphate + 2 H(+)
- GuaA2, GMP synthase, PP-ATPase domain/subunit (COG0519; EC 6.3.5.2): shn_RS22140 (WP_064332321.1, 520 aa)
  XMP + L-glutamine + ATP + H2O = GMP + L-glutamate + AMP + diphosphate + 2 H(+)
Not found in this genome: PurT (COG0027), PurP (COG1759), PurO (COG3363)

Pathway or system: Purine biosynthesis.
